Organism: Citrus clementina
Source: MapMan bin assignment (PLAZA 5.0)

P-aminobenzoate biosynthesis (3):
LOC18044949 LOC18054022 LOC18054906

Pterin biosynthesis (3):
LOC18046430, LOC18038095, LOC18043503

Bifunctional dihydropterin diphosphokinase and dihydropteroate synthase (1):
- LOC18043395 (folate synthesis bifunctional protein, mitochondrial)

Dihydrofolate synthetase (1):
- LOC18032874 (dihydrofolate synthetase)

Dihydrofolate reductase (2):
Ciclev10002350m.g, LOC18033841

Folyl-polyglutamate synthetase (2):
LOC18031360 LOC18044741

(THF) interconversions (9):
- LOC18052495 (formate--tetrahydrofolate ligase)
- Ciclev10014598m.g
- LOC18049472 (5-formyltetrahydrofolate cyclo-ligase, mitochondrial)
- LOC18047031 (bifunctional protein FolD 4, chloroplastic)
- LOC18039667 (bifunctional protein FolD 1, mitochondrial)
- LOC18042423 (5-formyltetrahydrofolate cyclo-ligase-like protein COG0212)
- LOC18050199 (methylenetetrahydrofolate reductase 2)
- LOC18048995 (bifunctional protein FolD 2)
- LOC18043684 (5-formyltetrahydrofolate cyclo-ligase, mitochondrial)

Gamma-glutamyl hydrolase (10):
Ciclev10023127m.g Ciclev10021719m.g LOC18047990 Ciclev10023220m.g Ciclev10024365m.g LOC18031462 LOC18049938 LOC18046709 LOC18049945 LOC18042927

Deformylase (1):
LOC18048405

MapMan bin: Coenzyme metabolism > tetrahydrofolate metabolism
Identifier: 7.5
Parent bin: Coenzyme metabolism
Child terms with annotated genes: Coenzyme metabolism > tetrahydrofolate metabolism > p-aminobenzoate biosynthesis (3); Coenzyme metabolism > tetrahydrofolate metabolism > pterin biosynthesis (3); Coenzyme metabolism > tetrahydrofolate metabolism > bifunctional dihydropterin diphosphokinase and dihydropteroate synthase (1); Coenzyme metabolism > tetrahydrofolate metabolism > dihydrofolate synthetase (1); Coenzyme metabolism > tetrahydrofolate metabolism > dihydrofolate reductase (2); Coenzyme metabolism > tetrahydrofolate metabolism > folyl-polyglutamate synthetase (2); Coenzyme metabolism > tetrahydrofolate metabolism > tetrahydrofolate (THF) interconversions (9); Coenzyme metabolism > tetrahydrofolate metabolism > gamma-glutamyl hydrolase (GGH) (10); Coenzyme metabolism > tetrahydrofolate metabolism > tetrahydrofolate deformylase (PURU) (1)
